L-glutamate degradation IX (via 4-aminobutanoate)

Organism: Boechera stricta
Source: BstrictaCyc enzyme list, placed on PMN pathways by enzyme name (computationally predicted pathway/genome database)

Steps:
1. L-glutamate + H+ => 4-aminobutanoate + CO2 (EC 4.1.1.15; GLUTDECARBOX-RXN)
   enzyme: glutamate decarboxylase A, encoded by Bostr.19424s0894, Bostr.0556s0027, Bostr.26959s0319, Bostr.8037s0002

Genes (4): Bostr.19424s0894, Bostr.0556s0027, Bostr.26959s0319, Bostr.8037s0002

Identifier: PWY0-1305
Synonyms: glutamate dependent acid resistance; L-glutamate degradation IX (via 4-aminobutyrate)
Pathway class: Acid Resistance; L-glutamate Degradation
Evidence in the reference record: experimental
